Tetrahydrofolate interconversion in Aquaticitalea lipolytica

Class: One-carbon metabolism. Proteins placed by automatic annotation (unreviewed entries).

Member: glycine hydroxymethyltransferase (EC 2.1.2.1). Genes: glyA (GCM10011531_16860, A0A8J2TPG8)
  (6R)-5,10-methylene-5,6,7,8-tetrahydrofolate + glycine + H2O = (6S)-5,6,7,8-tetrahydrofolate + L-serine [RHEA:15481]
Member: methylenetetrahydrofolate reductase (NADH) (EC 1.5.1.54); methylenetetrahydrofolate reductase [NAD(P)H] (EC 1.5.1.20). Genes: GCM10011531_25620 (A0A8J2TRW0)
  (6S)-5-methyl-5,6,7,8-tetrahydrofolate + NAD(+) = (6R)-5,10-methylene-5,6,7,8-tetrahydrofolate + NADH + H(+) [RHEA:19821]
Member: methenyltetrahydrofolate cyclohydrolase (EC 3.5.4.9); methylenetetrahydrofolate dehydrogenase (NADP(+)) (EC 1.5.1.5). Genes: folD (GCM10011531_26740, A0A8J2TUB0)
  (6R)-5,10-methenyltetrahydrofolate + H2O = (6R)-10-formyltetrahydrofolate + H(+) [RHEA:23700]
  (6R)-5,10-methylene-5,6,7,8-tetrahydrofolate + NADP(+) = (6R)-5,10-methenyltetrahydrofolate + NADPH [RHEA:22812]
